Organism: Fructobacillus durionis. Proteins placed by automatic annotation (unreviewed entries).

Sub-pathway: malonyl-CoA from acetyl-CoA
Step 1 of 1: acetyl-CoA carboxytransferase (EC 2.1.3.15). Genes: accD (SAMN05660453_1084, A0A1I1GG98), SAMN05660453_1083 (A0A1I1GHP1)
  N(6)-carboxybiotinyl-L-lysyl-[protein] + acetyl-CoA = N(6)-biotinyl-L-lysyl-[protein] + malonyl-CoA [RHEA:54728]

Pathway: malonyl-CoA biosynthesis (lipid metabolism) in Fructobacillus durionis.
